TCA Cycle (SMP0121269, PW122577)

Organism: Pseudomonas aeruginosa
Category: Metabolite Pathway / Metabolic
Propagated by homology from SMP0000802

Summary:
The citric acid cycle (also named tricarboxylic acid (TCA) cycle or the Krebs cycle), is a collection of 9 enzyme-catalyzed chemical reactions that occur in all living cells undergoing aerobic respiration. The citric acid cycle itself was officially identified in 1937 by Hans Adolf Krebs, who received the Nobel Prize for this discovery in 1953. In eukaryotes, the citric acid cycle occurs in the mitochondria. In prokaryotes, the TCA cycle occurs in the cytoplasm. The TCA cycle starts with acetyl-CoA, which is the “fuel†for the entire cycle. This important molecule comes from the breakdown of glycogen (a stored form of glucose), fats, and many amino acids. At beginning, acetyl-CoA first transfers its 2-carbon acetyl group to the 4-carbon acceptor compound called oxaloacetate to form the 6-carbon compound (citrate) for which the cycle is named. The resulting citrate will have numbers of chemical transformations, whereby it loses one carboxyl group (leading to the 5-carbon compound called alpha-ketoglutarate) and then a second carboxyl group (leading to the 4-carbon compound called succinate). Succinate molecule is further oxidized to fumarate, then malate and finally oxaloacetate. The regeneration of the 4-carbon oxaloacetate, allows the TCA cycle to continue. Oxidation step generates energy that is transferring energy-rich electrons for NAD+ to form NADH in TCA cycle. Each acetyl group will generate 3 NADH in TCA cycle.

Steps:
1. Citric acid => cis-Aconitic acid + Water; catalyst: Citrate hydro-lyase (leuC), Citrate hydro-lyase (cis-aconitate-forming) (leuC); EC 4.2.1.3; in Cytoplasm
2. cis-Aconitic acid + Water => D-threo-Isocitric acid; catalyst: Citrate hydro-lyase (leuC), Citrate hydro-lyase (cis-aconitate-forming) (leuC)
3. NADP + D-threo-Isocitric acid => Oxoglutaric acid + Carbon dioxide + NADPH; catalyst: citrate dehydrogenase (icd); EC 1.1.1.42
4. Coenzyme A + Oxoglutaric acid + NAD => NADH + Succinyl-CoA + Carbon dioxide; catalyst: 2-oxoglutarate dehydrogenase; EC 1.2.4.2
5. Adenosine diphosphate + Succinyl-CoA + Phosphate => Coenzyme A + Succinic acid + Adenosine triphosphate; catalyst: succinyl-CoA synthetase (sucC); EC 6.2.1.5
6. Succinic acid + Ubiquinone-1 => Fumaric acid + Ubiquinol-1; catalyst: succinate:quinone oxidoreductase
7. Fumaric acid + Water => L-Malic acid; catalyst: fumarase hydratase; EC 4.2.1.2; in Cytosol
8. NAD + L-Malic acid => Oxalacetic acid + Hydrogen Ion + NADH; catalyst: malate dehydrogenase; EC 1.1.1.37; in Cytosol
9. Oxalacetic acid + Acetyl-CoA + Water => Coenzyme A + Citric acid + Hydrogen Ion; catalyst: citrate synthase; in Cytosol
10. Quinone + L-Malic acid => Oxalacetic acid + Hydroquinone

Linked pathways:
Aspartate Metabolism (SMP0000809) via Oxalacetic acid; Glycolysis and Pyruvate Dehydrogenase (SMP0000807) via Acetyl-CoA; Ornithine Metabolism (SMP0000813) via Succinic acid

Proteins:
Isocitrate dehydrogenase [NADP] (icd, Q02NB5); 3-isopropylmalate dehydratase large subunit (leuC, Q02PT4); 3-isopropylmalate dehydratase large subunit (leuC, B7VBP9); Succinate--CoA ligase [ADP-forming] subunit beta (sucC, B7UVD3)

Metabolites:
Acetyl-CoA; Adenosine diphosphate; Adenosine triphosphate; Carbon dioxide; Citric acid; Coenzyme A; D-threo-Isocitric acid; Fumaric acid; Hydrogen Ion; Hydroquinone; L-Malic acid; NAD; NADH; NADP; NADPH; Oxalacetic acid; Oxoglutaric acid; Phosphate; Quinone; Succinic acid; Succinyl-CoA; Ubiquinol-1; Ubiquinone-1; Water; cis-Aconitic acid

References:
PMID 10984043, PMID 17038190, PMID 25096199, PMID 24965220, PMID 10671455, PMID 8581173, PMID 7737518, PMID 7961421, PMID 28767643, PMID 2507528